# Secondary bile acid biosynthesis - Rhodophyticola sp. CCM32
KEGG pathway boo00121
Organism: Rhodophyticola sp. CCM32 (Prokaryotes > Bacteria > Alphaproteobacteria > Rhodophyticola)
Projected from a reference pathway through KEGG orthologs, so not all of it need apply to this organism.
Class: Metabolism > Lipid metabolism

The secondary bile acids are derived from the primary bile acids by the enzymatic action of intestinal bacteria through the process of deconjugation and dehydroxylation. The secondary bile acids in humans include deoxycholic acid and lithocholic acid, formed from the 7alpha-dehydroxylation of cholic acid and chenodeoxycholic acid, respectively.

Genes
E2K80_17215: SDR family oxidoreductase [K00076; EC 1.1.1.159]
